A pathway in Rattus norvegicus.

How the pathway is wired (the order is not curated; it follows the arrows of the diagram):
1. Il20rb:Il20ra complex binds Jak2
2. Il20rb:Il20ra complex binds Jak1
3. Il20rb:Il20ra complex binds Tyk2
4. Ifnar1:Ifnar2 complex binds Jak1
5. Ifnar1:Ifnar2 complex binds Tyk2
6. Csf2rb:Il3ra complex binds Jak2
7. Il2ra:Il2rb:Il2rg complex binds Jak1
8. Il2ra:Il2rb:Il2rg complex binds Jak3
9. Il7r:Il2rg complex binds Jak1
10. Il7r:Il2rg complex binds Jak3
11. Egfr binds Jak1
12. Egfr binds Jak2
13. Egfr binds Src
14. Ifngr1:Ifngr2 complex binds Jak2
15. Ifngr1:Ifngr2 complex binds Jak1
16. Ifngr1:Ifngr2 complex binds Tyk2
17. Il22ra1:Il10rb complex binds Jak2
18. Il22ra1:Il10rb complex binds Jak1
19. Il22ra1:Il10rb complex binds Tyk2
20. 2xGhr complex binds Tyk2
21. 2xGhr complex binds Jak2
22. 2xPdgfra complex binds Jak1
23. 2xPdgfra complex binds Jak2
24. 2xPdgfra complex binds Src
25. Il6st binds Tyk2
26. Il6st binds Jak1
27. Il6st binds Jak2
28. Il15ra:Il2rb:Il2rg complex binds Jak1
29. Il15ra:Il2rb:Il2rg complex binds Jak3
30. 2xIl10ra:2xIl10rb complex binds Jak2
31. 2xIl10ra:2xIl10rb complex binds Jak1
32. 2xIl10ra:2xIl10rb complex binds Tyk2
33. Il22ra1:Il20rb complex binds Jak2
34. Il22ra1:Il20rb complex binds Jak1
35. Il22ra1:Il20rb complex binds Tyk2
36. Il9r:Il2rg complex binds Jak1
37. Il9r:Il2rg complex binds Jak3
38. 2xMpl complex binds Tyk2
39. 2xMpl complex binds Jak2
40. Pdgfra:Pdgfrb complex binds Jak1
41. Pdgfra:Pdgfrb complex binds Jak2
42. Pdgfra:Pdgfrb complex binds Src
43. Csf2ra:Csf2rb complex binds Jak2
44. (Agtr1b, F2rl3, F2rl2, Agtr2, F2r) binds Jak2
45. Ifnlr1:Il10rb complex binds Jak2
46. Ifnlr1:Il10rb complex binds Jak1
47. Ifnlr1:Il10rb complex binds Tyk2
48. 2xCsf3r complex binds Tyk2
49. 2xCsf3r complex binds Jak2
50. Il21r:Il2rg complex binds Jak1
51. Il21r:Il2rg complex binds Jak3
52. 2xPdgfrb complex binds Jak1
53. 2xPdgfrb complex binds Jak2
54. 2xPdgfrb complex binds Src
55. Stat3 modifies Stat3 {P} (stimulated by Tyk2, Jak1, Jak2, Jak3, Src)
56. Stat3 {P} leads to 2xStat3 {P} complex (bound by Stat3 {P})
57. 2xStat3 {P} complex modifies 2xStat3 {P} complex (stimulated by (Mapk1, Mapk14, Mapk15, Mapk12, Mapk9, Mapk8, Mapk7, Mapk6, MAPK3, Mapk11, Mapk10, Mapk13, Mapk4), Mlst8:Mtor:Akt1s1:Rptor:Deptor complex, Mapkap1:Mlst8:Rictor:Mtor complex, Prkcb)
58. 2xStat3 {P} complex leads to 2xStat3 {P} complex (dashed line; Translocation)
59. 2xStat3 {P} complex modifies 2xStat3 {P} complex (stimulated by Trim28 [nucleus])
60. 2xStat3 {P} complex modifies Stat3 {P, M}:Stat3 {M, P} complex (stimulated by Setd7 [nucleus])
61. 2xStat3 {P} complex modifies 2xStat3 {P, A} complex (stimulated by Crebbp [nucleus])
62. 2xStat3 {P} complex modifies 2xStat3 {P, M} complex (stimulated by Setd7 [nucleus])
63. 2xStat3 {P} complex modifies 2xStat3 {A, P} complex (stimulated by Crebbp [nucleus])
64. placeholder miR-19a inhibits Socs3
65. Socs3 inhibits Tyk2
66. Socs3 inhibits Jak1
67. Socs3 inhibits Jak2
68. placeholder miR-135a-5p miR-17-5p miR-29b miR-124 miR-519a inhibits Ptprd
69. placeholder miR-135a-5p miR-17-5p miR-29b miR-124 miR-519a inhibits Stat3
70. Stat3 inhibits Stmn1
71. placeholder miR-7a leads to Socs3
72. placeholder miR-7a inhibits Stat3
73. Stat3 modifies Stat3 {P} (stimulated by Mlst8:Mtor:Akt1s1:Rptor:Deptor complex, (Mapk1, Mapk14, Mapk15, Mapk12, Mapk9, Mapk8, Mapk7, Mapk6, MAPK3, Mapk11, Mapk10, Mapk13, Mapk4), Prkcb, Mapkap1:Mlst8:Rictor:Mtor complex)
74. Stat3 {P} leads to mitochondria (dashed line; Translocation)
75. Stat3 {P} modifies Stat3 (stimulated by (Dusp2, Ptprc, Ptprt, Ptprd))
76. Pias3 [nucleus] inhibits 2xStat3 {P} complex
77. Pias3 [nucleus] inhibits 2xStat3 {P, M} complex
78. Pias3 [nucleus] inhibits Stat3 {P, M}:Stat3 {M, P} complex
79. Pias3 [nucleus] inhibits 2xStat3 {A, P} complex
80. Pias3 [nucleus] inhibits 2xStat3 {P, A} complex

Also drawn, without a connecting line: Il5ra:Csf2rb complex

Members (78): Dusp2, Ghr, Ifnar1, Il2ra, Il7r, Ptprc, Mapk1, Csf2rb, Socs3, Ifngr1, Mapkap1, Mapk14, Crebbp, Src, Mapk15, Pdgfrb, Mapk12, Osmr, Setd7, Il10ra, Mapk9, Il2rb, Trim28, Il20rb, Il2rg, Jak2, Csf2ra, Pdgfra, Csf3r, Agtr1b, Il12rb2, Mapk8, Il15ra, Il10rb, Egfr, Mlst8, F2rl3, F2rl2, Stat3, Mapk7, Il22ra1, Ifnlr1, Mtor, Mapk6, Il3ra, Lifr, Ctf1, Agtr2, Il20ra, Il6r, Akt1s1, Mpl, Rictor, Ptprt, Il6st, Stmn1, Il27ra, Prkcb, Il21r, Rptor, MAPK3, Ifngr2, Ptprd, F2r, Mapk11, Mapk10, Deptor, Pias3, Mapk13, Il9r, Ifnar2, Il11ra1, Cntfr, Il5ra, Mapk4, Jak1, Tyk2, Jak3

Pathway name: Regulatory circuits of STAT3 signaling
Organism: Rattus norvegicus. WikiPathways WP4538.
This pathway was inferred from Homo sapiens pathway WP4538.gpml (WP4538_r129731) with a 100.0% conversion rate.
Classified as: Jak-Stat signaling pathway; regulatory pathway

STAT3 activation works through phosphorylation on at tyrosine 705 by a variety of adaptor kinases (JAK1, JAK2, JAK3, TYK2, SRC), resulting in dimers of STAT3 that translocates into the nucleus. Those adaptor kinases can be activated by a variety of receptors in response to cytokines or growth factors. Besides, an additional phosphate group can be added at serine 727 on each STAT3 (by MAPKs, mTOR, PKC), which enhances the transcriptional activity of STAT3 or directs STAT3 towards the mitochondria. Inside the nucleus, the STAT3 dimers are regulated by a variety of modifying factors, such as acetylation at lysine 685 by histone acetyltransferases, methylation at lysine 140 by histone methyltransferases to favor or impair STAT3 transcriptional activity, respectively. Other regulators of STAT3 include phosphatases (such as PTPRD, SOCS3, TRIM28, PIAS3) and miRNAs.

Diagram labels: Type II receptors; Receptors with shared Bc (CSF2RB)-subunit; Receptors with shared yc (IL2RG)-subunit; Receptor tyrosine kinases; Homodimeric cytokine receptors; Receptors with shared GP130 (IL6ST) subunit; G-protein coupled receptors; dephosphorylation; phosphorilation; Translocation; Nucleus; dephosphorilation; methylation; acetylation
Notes on components:
- Egfr: GM-CSFR(homodimericIL-20R,IL-22R,EGFR,PDGFR
- Il27ra: IL-27R,IL-35R,IL-21R(sharedsubunit)
- Cntfr: CNTFR,CT-1R,ycsubunit)
References:
- Roca Suarez AA et al. (2018) Viral manipulation of STAT3: Evade, exploit, and injure. PLoS Pathog. PMID 29543893